# Atrazine degradation - Fusarium falciforme
KEGG pathway ffc00791
Organism: Fusarium falciforme (Eukaryotes > Fungi > Ascomycetes > Sordariomycetes)
The steps and any description are KEGG's general ones. This genome's genes are matched to them by orthology.
Class: Metabolism > Xenobiotics biodegradation and metabolism

Reactions
Cyanamide => Urea. Urea <=> Cyanamide + H2O (R00778, EC 4.2.1.69). Catalysed by cyanamide hydratase: NCS54_01304800, NCS54_01382300.
Urea => CO2. Urea + H2O <=> CO2 + 2 Ammonia (R00131, EC 3.5.1.5). Catalysed by urease: NCS54_00152700.
Urea => Urea-1-carboxylate. ATP + Urea + HCO3- <=> ADP + Orthophosphate + Urea-1-carboxylate (R00774, EC 6.3.4.6). Catalysed by urea/guanidine carboxylase: NCS54_00902200; urea carboxylase / allophanate hydrolase: NCS54_00648600.
Urea-1-carboxylate => CO2. Urea-1-carboxylate + H2O <=> 2 CO2 + 2 Ammonia (R00005, EC 3.5.1.54). Catalysed by urea carboxylase / allophanate hydrolase: NCS54_00648600.
Urea => HCO3-. Urea + 2 H2O <=> HCO3- + 2 Ammonia (R13420, EC 3.5.1.5). Catalysed by urease: NCS54_00152700.
ATP + Guanidine + HCO3- <=> ADP + Orthophosphate + Carboxyguanidine (R13626, EC 6.3.4.26). Catalysed by urea/guanidine carboxylase: NCS54_00902200.
